Pathway: Polyketide sugar unit biosynthesis - Chloracidobacterium validum
KEGG pathway cvl00523
Organism: Chloracidobacterium validum (Prokaryotes > Bacteria > Acidobacteriota > Chloracidobacterium)
Genes are placed on KEGG's reference pathway by orthology. The organism may not use every step.
Class: Metabolism > Metabolism of terpenoids and polyketides

dTDP-L-Rha biosynthesis, Glc-1P => dTDP-L-Rha (module M00793, complete in this genome):
Step 1: D-Glucose 1-phosphate => dTDP-glucose. dTTP + D-Glucose 1-phosphate <=> Diphosphate + dTDP-glucose (R02328, EC 2.7.7.24). Catalysed by glucose-1-phosphate thymidylyltransferase: J8C06_06655.
Step 2: dTDP-glucose => dTDP-4-oxo-6-deoxy-D-glucose. dTDP-glucose <=> dTDP-4-oxo-6-deoxy-D-glucose + H2O (R06513, EC 4.2.1.46). Catalysed by dTDP-glucose 4,6-dehydratase: J8C06_04135, rfbB (J8C06_04375).
Step 3: dTDP-4-oxo-6-deoxy-D-glucose <=> dTDP-4-dehydro-beta-L-rhamnose (R06514, EC 5.1.3.13). Catalysed by dTDP-4-dehydrorhamnose 3,5-epimerase: rfbC (J8C06_06650), J8C06_14965.
Step 4: dTDP-4-dehydro-beta-L-rhamnose => dTDP-L-rhamnose. dTDP-L-rhamnose + NADP+ <=> dTDP-4-dehydro-beta-L-rhamnose + NADPH + H+ (R02777, EC 1.1.1.133). Catalysed by dTDP-4-dehydrorhamnose reductase: rfbD (J8C06_06960).

Modules complete in this genome:
dTDP-L-Rha biosynthesis, Glc-1P => dTDP-L-Rha (M00793)
